Organism: Chlamydomonas reinhardtii
Source: MapMan bin assignment (MapMan 3, JGI v5.5)

Cell wall (1):
CHLRE_13g582270v5

MapMan bin: major CHO metabolism > degradation > sucrose > invertases
Identifier: 2.2.1.3
Parent bin: major CHO metabolism > degradation > sucrose
Child terms with annotated genes: major CHO metabolism > degradation > sucrose > invertases > cell wall (1)
